Fructose and mannose metabolism - Aquabacter sp. L1I39
KEGG pathway aqi00051
Organism: Aquabacter sp. L1I39 (Prokaryotes > Bacteria > Alphaproteobacteria > Aquabacter)
Genes are placed on KEGG's reference pathway by orthology. The organism may not use every step.
Class: Metabolism > Carbohydrate metabolism

GDP-Man biosynthesis, Fru-6P => GDP-Man (module M01000, complete in this genome):
1) D-Fructose 6-phosphate <=> D-Mannose 6-phosphate. D-Mannose 6-phosphate <=> D-Fructose 6-phosphate (R00772, EC 5.3.1.8). Catalysed by mannose-1-phosphate guanylyltransferase / mannose-6-phosphate isomerase: J5J86_08675; mannose-6-phosphate isomerase: J5J86_20095.
2) D-Mannose 6-phosphate <=> D-Mannose 1-phosphate (R01818, EC 5.4.2.8). Catalysed by phosphomannomutase / phosphoglucomutase: J5J86_03730.
3) D-Mannose 1-phosphate => GDP-mannose. GTP + D-Mannose 1-phosphate <=> Diphosphate + GDP-mannose (R00885, EC 2.7.7.13). Catalysed by mannose-1-phosphate guanylyltransferase / mannose-6-phosphate isomerase: J5J86_08675.

GDP-L-Fuc biosynthesis, GDP-Man => GDP-L-Fuc (module M01016, complete in this genome):
1) GDP-mannose => GDP-4-dehydro-6-deoxy-D-mannose. GDP-mannose <=> GDP-4-dehydro-6-deoxy-D-mannose + H2O (R00888, EC 4.2.1.47). Catalysed by GDPmannose 4,6-dehydratase: gmd (J5J86_08155), J5J86_11145.
2) GDP-4-dehydro-6-deoxy-D-mannose => GDP-L-fucose. GDP-L-fucose + NADP+ <=> GDP-4-dehydro-6-deoxy-D-mannose + NADPH + H+ (R05692, EC 1.1.1.271). Catalysed by GDP-L-fucose synthase: J5J86_07335.

Further reactions:
D-Fructose 1,6-bisphosphate => D-Fructose 6-phosphate. D-Fructose 1,6-bisphosphate + H2O <=> D-Fructose 6-phosphate + Orthophosphate (R00762, EC 3.1.3.11). Catalysed by fructose-1,6-bisphosphatase I: J5J86_23760; fructose-1,6-bisphosphatase II / sedoheptulose-1,7-bisphosphatase: glpX (J5J86_17500).
D-Fructose 1,6-bisphosphate <=> D-Glyceraldehyde 3-phosphate. D-Fructose 1,6-bisphosphate <=> Glycerone phosphate + D-Glyceraldehyde 3-phosphate (R01068, EC 4.1.2.13). Catalysed by fructose-bisphosphate aldolase, class I: J5J86_00170.
D-Glyceraldehyde 3-phosphate <=> Glycerone phosphate (R01015, EC 5.3.1.1). Catalysed by triosephosphate isomerase (TIM): J5J86_17805.
D-Fructose 1-phosphate <=> Glycerone phosphate + D-Glyceraldehyde (R02568, EC 4.1.2.13). Catalysed by fructose-bisphosphate aldolase, class I: J5J86_00170.
D-Mannose => D-Mannose 6-phosphate. Protein N(pi)-phospho-L-histidine + D-Mannose <=> Protein histidine + D-Mannose 6-phosphate (R02630, EC 2.7.1.191). Catalysed by mannose PTS system EIIA component: J5J86_03175.
L-Rhamnonate => 2-Dehydro-3-deoxy-L-rhamnonate. L-Rhamnonate <=> 2-Dehydro-3-deoxy-L-rhamnonate + H2O (R03774, EC 4.2.1.90). Catalysed by L-rhamnonate dehydratase: rhmD (J5J86_14725).
2-Dehydro-3-deoxy-L-rhamnonate => 2,4-Diketo-3-deoxy-L-fuconate. 2-Dehydro-3-deoxy-L-rhamnonate + NAD+ <=> 2,4-Diketo-3-deoxy-L-fuconate + NADH + H+ (R11339, EC 1.1.1.401). Catalysed by 2-dehydro-3-deoxy-L-rhamnonate dehydrogenase (NAD+): J5J86_02600, J5J86_11530, J5J86_14735.
2,4-Diketo-3-deoxy-L-fuconate => (S)-Lactate. 2,4-Diketo-3-deoxy-L-fuconate + H2O <=> (S)-Lactate + Pyruvate (R10691, EC 3.7.1.26). Catalysed by 2,4-didehydro-3-deoxy-L-rhamnonate hydrolase: J5J86_02605, J5J86_14740.
L-Fuculose 1-phosphate => (S)-Lactaldehyde + Glycerone phosphate. L-Fuculose 1-phosphate <=> Glycerone phosphate + (S)-Lactaldehyde (R02262, EC 4.1.2.17). Catalysed by L-fuculose-phosphate aldolase: J5J86_14515.
2-Dehydro-3-deoxy-L-fuconate => 2,4-Diketo-3-deoxy-L-fuconate. 2-Dehydro-3-deoxy-L-fuconate + NAD+ <=> 2,4-Diketo-3-deoxy-L-fuconate + NADH + H+ (R10690, EC 1.1.1.434). Catalysed by 2-dehydro-3-deoxy-L-fuconate 4-dehydrogenase: J5J86_01490.

Modules complete in this genome:
GDP-L-Fuc biosynthesis, GDP-Man => GDP-L-Fuc (M01016)
GDP-Man biosynthesis, Fru-6P => GDP-Man (M01000)
